Valine, leucine and isoleucine biosynthesis - Methanogenium organophilum
KEGG pathway mou00290
Organism: Methanogenium organophilum (Prokaryotes > Archaea > Methanobacteriota > Methanogenium)
Genes are placed on KEGG's reference pathway by orthology. The organism may not use every step.
Class: Metabolism > Amino acid metabolism

Valine/isoleucine biosynthesis, pyruvate => valine / 2-oxobutanoate => isoleucine (module M00019, complete in this genome):
1) Pyruvate => (S)-2-Acetolactate. (S)-2-Acetolactate + CO2 <=> 2 Pyruvate (R00226, EC 2.2.1.6). Catalysed by acetolactate synthase I/II/III large subunit: ilvB (OU421_11220); acetolactate synthase I/III small subunit: ilvN (OU421_11225).
2) (S)-2-Acetolactate <=> 3-Hydroxy-3-methyl-2-oxobutanoic acid (R05071, EC 1.1.1.86). Catalysed by ketol-acid reductoisomerase: ilvC (OU421_07310).
3) 3-Hydroxy-3-methyl-2-oxobutanoic acid <=> (R)-2,3-Dihydroxy-3-methylbutanoate. (R)-2,3-Dihydroxy-3-methylbutanoate + NADP+ <=> 3-Hydroxy-3-methyl-2-oxobutanoic acid + NADPH + H+ (R04440, EC 1.1.1.86). Catalysed by ketol-acid reductoisomerase: ilvC.
  Alternative to steps 2-3: (S)-2-Acetolactate => (R)-2,3-Dihydroxy-3-methylbutanoate. (R)-2,3-Dihydroxy-3-methylbutanoate + NADP+ <=> (S)-2-Acetolactate + NADPH + H+ (R04439, EC 1.1.1.86). Catalysed by ketol-acid reductoisomerase: ilvC.
4) (R)-2,3-Dihydroxy-3-methylbutanoate => 3-Methyl-2-oxobutanoic acid. (R)-2,3-Dihydroxy-3-methylbutanoate <=> 3-Methyl-2-oxobutanoic acid + H2O (R04441, EC 4.2.1.9). Catalysed by dihydroxy-acid dehydratase: ilvD (OU421_00620).
5) 3-Methyl-2-oxobutanoic acid => L-Valine. L-Valine + 2-Oxoglutarate <=> 3-Methyl-2-oxobutanoic acid + L-Glutamate (R01214, EC 2.6.1.42). Catalysed by branched-chain amino acid aminotransferase: ilvE (OU421_12245).
6) New starting compound: 2-Oxobutanoate => (S)-2-Aceto-2-hydroxybutanoate. Pyruvate + 2-Oxobutanoate <=> (S)-2-Aceto-2-hydroxybutanoate + CO2 (R08648, EC 2.2.1.6). Catalysed by acetolactate synthase I/II/III large subunit: ilvB; acetolactate synthase I/III small subunit: ilvN.
7) (S)-2-Aceto-2-hydroxybutanoate <=> (R)-3-Hydroxy-3-methyl-2-oxopentanoate (R05069, EC 1.1.1.86). Catalysed by ketol-acid reductoisomerase: ilvC.
8) (R)-3-Hydroxy-3-methyl-2-oxopentanoate <=> (R)-2,3-Dihydroxy-3-methylpentanoate. (R)-2,3-Dihydroxy-3-methylpentanoate + NADP+ <=> (R)-3-Hydroxy-3-methyl-2-oxopentanoate + NADPH + H+ (R05068, EC 1.1.1.86). Catalysed by ketol-acid reductoisomerase: ilvC.
9) (R)-2,3-Dihydroxy-3-methylpentanoate => (S)-3-Methyl-2-oxopentanoic acid. (R)-2,3-Dihydroxy-3-methylpentanoate <=> (S)-3-Methyl-2-oxopentanoic acid + H2O (R05070, EC 4.2.1.9). Catalysed by dihydroxy-acid dehydratase: ilvD.
10) (S)-3-Methyl-2-oxopentanoic acid => L-Isoleucine. L-Isoleucine + 2-Oxoglutarate <=> (S)-3-Methyl-2-oxopentanoic acid + L-Glutamate (R02199, EC 2.6.1.42). Catalysed by branched-chain amino acid aminotransferase: ilvE.

Isoleucine biosynthesis, pyruvate => 2-oxobutanoate (module M00535, complete in this genome):
1) Pyruvate => (R)-2-Methylmalate. Acetyl-CoA + Pyruvate + H2O <=> (R)-2-Methylmalate + CoA (R07399, EC 2.3.3.21). Catalysed by (R)-citramalate synthase: OU421_11215.
2) (R)-2-Methylmalate => 2-Methylmaleate. (R)-2-Methylmalate <=> 2-Methylmaleate + H2O (R03896, EC 4.2.1.35). Catalysed by 3-isopropylmalate/(R)-2-methylmalate dehydratase large subunit: OU421_03795; 3-isopropylmalate/(R)-2-methylmalate dehydratase small subunit: OU421_03800.
3) 2-Methylmaleate => D-erythro-3-Methylmalate. 2-Methylmaleate + H2O <=> D-erythro-3-Methylmalate (R03898, EC 4.2.1.35). Catalysed by 3-isopropylmalate/(R)-2-methylmalate dehydratase large subunit: OU421_03795; 3-isopropylmalate/(R)-2-methylmalate dehydratase small subunit: OU421_03800.
4) D-erythro-3-Methylmalate => 2-Oxobutanoate. 2-Oxobutanoate + CO2 + NADH + H+ <=> D-erythro-3-Methylmalate + NAD+ (R00994, EC 1.1.1.85). Catalysed by 3-isopropylmalate dehydrogenase: OU421_03805.

Leucine biosynthesis, 2-oxoisovalerate => 2-oxoisocaproate (module M00432, complete in this genome):
1) 3-Methyl-2-oxobutanoic acid + Acetyl-CoA => alpha-Isopropylmalate. alpha-Isopropylmalate + CoA <=> Acetyl-CoA + 3-Methyl-2-oxobutanoic acid + H2O (R01213, EC 2.3.3.13). Catalysed by 2-isopropylmalate synthase: OU421_01800.
2) alpha-Isopropylmalate <=> (2R,3S)-3-Isopropylmalate. alpha-Isopropylmalate <=> 2-Isopropylmaleate + H2O (R03968, EC 4.2.1.33). Catalysed by 3-isopropylmalate/(R)-2-methylmalate dehydratase large subunit: OU421_03795; 3-isopropylmalate/(R)-2-methylmalate dehydratase small subunit: OU421_03800. Then: (2R,3S)-3-Isopropylmalate <=> 2-Isopropylmaleate + H2O (R04001, EC 4.2.1.33). Catalysed by 3-isopropylmalate/(R)-2-methylmalate dehydratase large subunit: OU421_03795; 3-isopropylmalate/(R)-2-methylmalate dehydratase small subunit: OU421_03800.
3) (2R,3S)-3-Isopropylmalate => 4-Methyl-2-oxopentanoate. (2R,3S)-3-Isopropylmalate + NAD+ <=> (2S)-2-Isopropyl-3-oxosuccinate + NADH + H+ (R04426, EC 1.1.1.85). Catalysed by 3-isopropylmalate dehydrogenase: OU421_03805. Then: 4-Methyl-2-oxopentanoate + CO2 <=> (2S)-2-Isopropyl-3-oxosuccinate (R01652). Non-enzymatic.

Further reactions:
  L-Leucine <=> 4-Methyl-2-oxopentanoate. L-Leucine + 2-Oxoglutarate <=> 4-Methyl-2-oxopentanoate + L-Glutamate (R01090, EC 2.6.1.42). Catalysed by branched-chain amino acid aminotransferase: ilvE.

Modules complete in this genome:
  Valine/isoleucine biosynthesis, pyruvate => valine / 2-oxobutanoate => isoleucine (M00019)
  Isoleucine biosynthesis, pyruvate => 2-oxobutanoate (M00535)
  Leucine biosynthesis, 2-oxoisovalerate => 2-oxoisocaproate (M00432)
